External stimuli response > symbiont > lipid biosynthesis
Oryza sativa Japonica Group, MapMan bin assignment (MapMan store resource 541)

Identifier: 26.10.3
Parent bin: External stimuli response > symbiont
Child terms with annotated genes: External stimuli response > symbiont > lipid biosynthesis > glycerol-3-phosphate acyl transferase (RAM2) (2)

External stimuli response > symbiont > lipid biosynthesis > glycerol-3-phosphate acyl transferase (RAM2) (2):
- LOC4334026 (glycerol-3-phosphate acyltransferase RAM2)
- LOC4348614 (glycerol-3-phosphate acyltransferase RAM2)
